Steroid biosynthesis - Pangasianodon hypophthalmus (striped catfish)
KEGG pathway phyp00100
Organism: Pangasianodon hypophthalmus (striped catfish) (Eukaryotes > Animals > Fishes > Siluriformes)
The steps and any description are KEGG's general ones. This genome's genes are matched to them by orthology.
Class: Metabolism > Lipid metabolism

## Cholesterol biosynthesis, FPP => cholesterol (module M00101, complete in this genome)
1. trans,trans-Farnesyl diphosphate => Presqualene diphosphate. 2 trans,trans-Farnesyl diphosphate <=> Diphosphate + Presqualene diphosphate (R00702, EC 2.5.1.21). Catalysed by farnesyl-diphosphate farnesyltransferase: fdft1 (113529277).
2. Presqualene diphosphate => Squalene. Presqualene diphosphate + NADPH + H+ <=> Diphosphate + Squalene + NADP+ (R02872, EC 2.5.1.21). Catalysed by farnesyl-diphosphate farnesyltransferase: fdft1.
3. Squalene => (S)-2,3-Epoxysqualene. Squalene + Oxygen + [Reduced NADPH---hemoprotein reductase] <=> (S)-2,3-Epoxysqualene + [Oxidized NADPH---hemoprotein reductase] + H2O (R02874, EC 1.14.14.17). Catalysed by squalene monooxygenase: sqlea (113532934).
4. (S)-2,3-Epoxysqualene <=> Lanosterol (R03199, EC 5.4.99.7). Catalysed by lanosterol synthase: lss (113526032).
5. Lanosterol => 4,4-Dimethyl-5alpha-cholesta-8,14,24-trien-3beta-ol. Lanosterol + 3 [Reduced NADPH---hemoprotein reductase] + 3 Oxygen <=> 4,4-Dimethyl-5alpha-cholesta-8,14,24-trien-3beta-ol + Formate + 3 [Oxidized NADPH---hemoprotein reductase] + 4 H2O (R05640, EC 1.14.14.154). Catalysed by sterol 14alpha-demethylase: cyp51a1 (113525251).
6. 4,4-Dimethyl-5alpha-cholesta-8,14,24-trien-3beta-ol => 14-Demethyllanosterol. 14-Demethyllanosterol + NADP+ <=> 4,4-Dimethyl-5alpha-cholesta-8,14,24-trien-3beta-ol + NADPH + H+ (R05639, EC 1.3.1.70). Catalysed by Delta14-sterol reductase: tm7sf2 (113525525); Delta14-sterol reductase (lamin-B receptor): lbr (113546867).
7. 14-Demethyllanosterol => 4alpha-Methylzymosterol-4-carboxylate. 14-Demethyllanosterol + 6 Ferrocytochrome b5 + 3 Oxygen + 6 H+ <=> 4alpha-Methylzymosterol-4-carboxylate + 6 Ferricytochrome b5 + 4 H2O (R07509, EC 1.14.18.9). Catalysed by methylsterol monooxygenase: msmo1 (113544334).
8. 4alpha-Methylzymosterol-4-carboxylate => 3-Keto-4-methylzymosterol. 4alpha-Methylzymosterol-4-carboxylate + NADP+ <=> 3-Keto-4-methylzymosterol + NADPH + H+ + CO2 (R07494, EC 1.1.1.170). Catalysed by sterol-4alpha-carboxylate 3-dehydrogenase (decarboxylating): nsdhl (113542904).
9. 3-Keto-4-methylzymosterol => 4alpha-Methylzymosterol. 3-Keto-4-methylzymosterol + NADPH + H+ <=> 4alpha-Methylzymosterol + NADP+ (R07495, EC 1.1.1.270). Catalysed by 17beta-estradiol 17-dehydrogenase / 3beta-hydroxysteroid 3-dehydrogenase: hsd17b7 (113538418).
10. 4alpha-Methylzymosterol => 4alpha-Carboxy-5alpha-cholesta-8,24-dien-3beta-ol. 4alpha-Methylzymosterol + 6 Ferrocytochrome b5 + 3 Oxygen + 6 H+ <=> 4alpha-Carboxy-5alpha-cholesta-8,24-dien-3beta-ol + 6 Ferricytochrome b5 + 4 H2O (R12403, EC 1.14.18.9). Catalysed by methylsterol monooxygenase: msmo1.
11. 4alpha-Carboxy-5alpha-cholesta-8,24-dien-3beta-ol => Zymosterone. 4alpha-Carboxy-5alpha-cholesta-8,24-dien-3beta-ol + NADP+ <=> Zymosterone + NADPH + H+ + CO2 (R12404, EC 1.1.1.170). Catalysed by sterol-4alpha-carboxylate 3-dehydrogenase (decarboxylating): nsdhl.
12. Zymosterone => Zymosterol. Zymosterone + NADPH + H+ <=> Zymosterol + NADP+ (R12405, EC 1.1.1.270). Catalysed by 17beta-estradiol 17-dehydrogenase / 3beta-hydroxysteroid 3-dehydrogenase: hsd17b7.
13. Zymosterol <=> 5alpha-Cholest-8-en-3beta-ol. Zymosterol + NADPH + H+ <=> 5alpha-Cholest-8-en-3beta-ol + NADP+ (R07498, EC 1.3.1.72). Catalysed by Delta24-sterol reductase: dhcr24 (113545170).
14. 5alpha-Cholest-8-en-3beta-ol => Lathosterol. Lathosterol <=> 5alpha-Cholest-8-en-3beta-ol (R03353, EC 5.3.3.5). Catalysed by cholestenol Delta-isomerase: ebp (113530387).
15. Lathosterol => 7-Dehydrocholesterol. Lathosterol + 2 Ferrocytochrome b5 + Oxygen + 2 H+ <=> 7-Dehydrocholesterol + 2 Ferricytochrome b5 + 2 H2O (R07215, EC 1.14.19.20). Catalysed by Delta7-sterol 5-desaturase: sc5d (113541626).
16. 7-Dehydrocholesterol => Cholesterol. Cholesterol + NAD+ <=> 7-Dehydrocholesterol + NADH + H+ (R01451, EC 1.3.1.21). Catalysed by 7-dehydrocholesterol reductase: dhcr7 (113536460). Alternatively: Cholesterol + NADP+ <=> 7-Dehydrocholesterol + NADPH + H+ (R01456, EC 1.3.1.21). Catalysed by 7-dehydrocholesterol reductase: dhcr7.

## Further reactions
Obtusifoliol => 4alpha-Methyl-5alpha-ergosta-8,14,24(28)-trien-3beta-ol. Obtusifoliol + 3 [Reduced NADPH---hemoprotein reductase] + 3 Oxygen <=> 4alpha-Methyl-5alpha-ergosta-8,14,24(28)-trien-3beta-ol + Formate + 3 [Oxidized NADPH---hemoprotein reductase] + 4 H2O (R05731, EC 1.14.14.154). Catalysed by sterol 14alpha-demethylase: cyp51a1.
4alpha-Methyl-5alpha-ergosta-8,14,24(28)-trien-3beta-ol => 4alpha-Methylfecosterol. 4alpha-Methyl-5alpha-ergosta-8,14,24(28)-trien-3beta-ol + NADPH + H+ <=> 4alpha-Methylfecosterol + NADP+ (R07483, EC 1.3.1.70). Catalysed by Delta14-sterol reductase: tm7sf2.
4alpha-Methylfecosterol <=> 24-Methylenelophenol (R07484, EC 5.3.3.5). Catalysed by cholestenol Delta-isomerase: ebp.
Delta7-Avenasterol => 5-Dehydroavenasterol. Delta7-Avenasterol + 2 Ferrocytochrome b5 + Oxygen + 2 H+ <=> 5-Dehydroavenasterol + 2 Ferricytochrome b5 + 2 H2O (R07486, EC 1.14.19.20). Catalysed by Delta7-sterol 5-desaturase: sc5d.
5-Dehydroavenasterol <=> Isofucosterol (R07487, EC 1.3.1.21). Catalysed by 7-dehydrocholesterol reductase: dhcr7.
Isofucosterol => beta-Sitosterol. Isofucosterol + NADPH + H+ <=> beta-Sitosterol + NADP+ (R07488, EC 1.3.1.-). Catalysed by Delta24-sterol reductase: dhcr24.
Episterol => 5-Dehydroepisterol. Episterol + 2 Ferrocytochrome b5 + Oxygen + 2 H+ <=> 5-Dehydroepisterol + 2 Ferricytochrome b5 + 2 H2O (R07491, EC 1.14.19.20). Catalysed by Delta7-sterol 5-desaturase: sc5d.
5-Dehydroepisterol <=> 24-Methylenecholesterol (R07492, EC 1.3.1.21). Catalysed by 7-dehydrocholesterol reductase: dhcr7.
24-Methylenecholesterol => Campesterol. 24-Methylenecholesterol + NADPH + H+ <=> Campesterol + NADP+ (R07493, EC 1.3.1.-). Catalysed by Delta24-sterol reductase: dhcr24.
Vitamin D3 => Calcidiol. Calcidiol + [Oxidized NADPH---hemoprotein reductase] + H2O <=> Vitamin D3 + [Reduced NADPH---hemoprotein reductase] + Oxygen (R03611, EC 1.14.14.24). Catalysed by vitamin D 25-hydroxylase: cyp2r1 (113536444).
Episterol => 5,7,24(28)-Ergostatrienol. Episterol + 2 Ferrocytochrome b5 + Oxygen + 2 H+ <=> 5,7,24(28)-Ergostatrienol + 2 Ferricytochrome b5 + 2 H2O (R07505). Catalysed by Delta7-sterol 5-desaturase: sc5d.
24-Methylenecholesterol => 24-epi-Campesterol. 24-Methylenecholesterol + NADPH + H+ <=> 24-epi-Campesterol + NADP+ (R11096, EC 1.3.1.-). Catalysed by Delta24-sterol reductase: dhcr24.
Lanosterol <=> 24,25-Dihydrolanosterol. Lanosterol + NADPH + H+ <=> 24,25-Dihydrolanosterol + NADP+ (R03689, EC 1.3.1.72). Catalysed by Delta24-sterol reductase: dhcr24.
Lanosterol => 4,4-Dimethyl-5alpha-cholesta-8,14,24-trien-3beta-ol. Lanosterol + 6 Reduced ferredoxin + 6 H+ + 3 Oxygen <=> 4,4-Dimethyl-5alpha-cholesta-8,14,24-trien-3beta-ol + Formate + 6 Oxidized ferredoxin + 4 H2O (R12323, EC 1.14.15.36). Catalysed by sterol 14alpha-demethylase: cyp51a1.
14-Demethyllanosterol <=> 4,4-Dimethyl-5alpha-cholesta-8-en-3beta-ol. 14-Demethyllanosterol + NADPH + H+ <=> 4,4-Dimethyl-5alpha-cholesta-8-en-3beta-ol + NADP+ (R07499, EC 1.3.1.72). Catalysed by Delta24-sterol reductase: dhcr24.
Zymosterol <=> 5alpha-Cholesta-7,24-dien-3beta-ol (R04804, EC 5.3.3.5). Catalysed by cholestenol Delta-isomerase: ebp.
7-Dehydrodesmosterol <=> 7-Dehydrocholesterol. 7-Dehydrodesmosterol + NADPH + H+ <=> 7-Dehydrocholesterol + NADP+ (R07507, EC 1.3.1.72). Catalysed by Delta24-sterol reductase: dhcr24.
Lathosterol <=> 5alpha-Cholesta-7,24-dien-3beta-ol. Lathosterol + NADP+ <=> 5alpha-Cholesta-7,24-dien-3beta-ol + NADPH + H+ (R05703, EC 1.3.1.72). Catalysed by Delta24-sterol reductase: dhcr24.
Cholesterol <=> Desmosterol. Cholesterol + NADP+ <=> Desmosterol + H+ + NADPH (R01457, EC 1.3.1.72). Catalysed by Delta24-sterol reductase: dhcr24.
Cholesterol <=> Cholesterol ester. Acyl-CoA + Cholesterol <=> CoA + Cholesterol ester (R01461, EC 2.3.1.26). Catalysed by sterol O-acyltransferase: soat2 (113540941), soat1 (113535230).
Cholesterol ester => Cholesterol. Cholesterol ester + H2O <=> Cholesterol + Fatty acid (R01462, EC 3.1.1.13). Catalysed by lysosomal acid lipase/cholesteryl ester hydrolase: lipf (113527723); bile salt-stimulated lipase: cel.2 (113535711).
Calcidiol => Secalciferol. Calcidiol + 2 Reduced adrenal ferredoxin + 2 H+ + Oxygen <=> Secalciferol + 2 Oxidized adrenal ferredoxin + H2O (R09516, EC 1.14.15.16). Catalysed by vitamin D3 24-hydroxylase: cyp24a1 (113532087).
Calcitriol => Calcitetrol. Calcitriol + 2 Reduced adrenal ferredoxin + 2 H+ + Oxygen <=> Calcitetrol + 2 Oxidized adrenal ferredoxin + H2O (R09515, EC 1.14.15.16). Catalysed by vitamin D3 24-hydroxylase: cyp24a1.

## Compounds on the reference map, across all species
Cholesterol; trans,trans-Farnesyl diphosphate; Squalene; (S)-2,3-Epoxysqualene; 7-Dehydrocholesterol; Lathosterol; Calcidiol; Calcitriol; Ergosterol; Lanosterol; beta-Sitosterol; Campesterol; Desmosterol; Cycloartenol; Obtusifoliol; Cycloeucalenol; Cholesterol ester; Presqualene diphosphate; 5alpha-Cholest-8-en-3beta-ol; Fecosterol; 4alpha-Methylzymosterol; 7-Dehydrodesmosterol; 14-Demethyllanosterol; 24,25-Dihydrolanosterol; Zymosterol; 5alpha-Cholesta-7,24-dien-3beta-ol; Ergosta-5,7,22,24(28)-tetraen-3beta-ol; Vitamin D2; Stigmasterol; Vitamin D3; Secalciferol; Brassicasterol; Isofucosterol; 24-Methylidenecycloartanol; 4,4-Dimethyl-5alpha-cholesta-8,14,24-trien-3beta-ol; 4alpha-Methyl-5alpha-ergosta-8,14,24(28)-trien-3beta-ol; 24-Methylenelophenol; 24-Ethylidenelophenol; 4alpha-Methylfecosterol; Episterol; 5-Dehydroepisterol; 24-Methylenecholesterol; Delta7-Avenasterol; 5-Dehydroavenasterol; 4alpha-Methylzymosterol-4-carboxylate; 3-Keto-4-methylzymosterol; 4,4-Dimethyl-5alpha-cholesta-8-en-3beta-ol; Calcitetrol; 24-epi-Campesterol; 4alpha-Carboxy-5alpha-cholesta-8,24-dien-3beta-ol; 3beta-Hydroxy-4beta,14alpha-dimethyl-9beta,19-cyclo-5alpha-ergost-24(24(1))-en-4alpha-carboxylate; 3beta-Hydroxyergosta-7,24(24(1))-dien-4alpha-carboxylate; 4alpha-Carboxy-stigmasta-7,24(24(1))-dien-3beta-ol; Cycloeucalenone; Episterone; Avenastenone; Zymosterone

## Modules complete in this genome
Cholesterol biosynthesis, FPP => cholesterol (M00101)

## Related pathways
Primary bile acid biosynthesis; Steroid hormone biosynthesis; Terpenoid backbone biosynthesis
